Fatty acid degradation - Nitrosococcus oceani
KEGG pathway noc00071
Organism: Nitrosococcus oceani (Prokaryotes > Bacteria > other Gammaproteobacteria > Nitrosococcus)
Derived from the reference map by orthology, which does not show that the pathway is active here.
Class: Metabolism > Lipid metabolism

beta-Oxidation (module M00087, complete in this genome)
1) Palmitoyl-CoA => trans-Hexadec-2-enoyl-CoA. Palmitoyl-CoA + FAD <=> trans-Hexadec-2-enoyl-CoA + FADH2 (R01279, EC 1.3.99.-). Catalysed by acyl-CoA dehydrogenase: Noc_1735.
2) trans-Hexadec-2-enoyl-CoA <=> (S)-3-Hydroxyhexadecanoyl-CoA. (S)-3-Hydroxyhexadecanoyl-CoA <=> trans-Hexadec-2-enoyl-CoA + H2O (R04738, EC 4.2.1.17). Catalysed by 3-hydroxyacyl-CoA dehydrogenase / enoyl-CoA hydratase / 3-hydroxybutyryl-CoA epimerase: Noc_0826, Noc_1733.
3) (S)-3-Hydroxyhexadecanoyl-CoA <=> 3-Oxopalmitoyl-CoA. (S)-3-Hydroxyhexadecanoyl-CoA + NAD+ <=> 3-Oxopalmitoyl-CoA + NADH + H+ (R04737, EC 1.1.1.35). Catalysed by 3-hydroxyacyl-CoA dehydrogenase / enoyl-CoA hydratase / 3-hydroxybutyryl-CoA epimerase: Noc_0826, Noc_1733.
4) 3-Oxopalmitoyl-CoA <=> Tetradecanoyl-CoA + Acetyl-CoA. Tetradecanoyl-CoA + Acetyl-CoA <=> CoA + 3-Oxopalmitoyl-CoA (R03991, EC 2.3.1.16). Catalysed by acetyl-CoA acyltransferase: Noc_1734.
5) Tetradecanoyl-CoA => trans-Tetradec-2-enoyl-CoA. Tetradecanoyl-CoA + FAD <=> trans-Tetradec-2-enoyl-CoA + FADH2 (R03990, EC 1.3.99.-). Catalysed by acyl-CoA dehydrogenase: Noc_1735.
6) trans-Tetradec-2-enoyl-CoA <=> (S)-3-Hydroxytetradecanoyl-CoA. (S)-3-Hydroxytetradecanoyl-CoA <=> trans-Tetradec-2-enoyl-CoA + H2O (R04740, EC 4.2.1.17). Catalysed by 3-hydroxyacyl-CoA dehydrogenase / enoyl-CoA hydratase / 3-hydroxybutyryl-CoA epimerase: Noc_0826, Noc_1733.
7) (S)-3-Hydroxytetradecanoyl-CoA <=> 3-Oxotetradecanoyl-CoA. (S)-3-Hydroxytetradecanoyl-CoA + NAD+ <=> 3-Oxotetradecanoyl-CoA + NADH (R04739, EC 1.1.1.35). Catalysed by 3-hydroxyacyl-CoA dehydrogenase / enoyl-CoA hydratase / 3-hydroxybutyryl-CoA epimerase: Noc_0826, Noc_1733.
8) 3-Oxotetradecanoyl-CoA <=> Lauroyl-CoA + Acetyl-CoA. Lauroyl-CoA + Acetyl-CoA <=> CoA + 3-Oxotetradecanoyl-CoA (R03858, EC 2.3.1.16). Catalysed by acetyl-CoA acyltransferase: Noc_1734.
9) Lauroyl-CoA => 2-trans-Dodecenoyl-CoA. Lauroyl-CoA + FAD <=> 2-trans-Dodecenoyl-CoA + FADH2 (R03857, EC 1.3.99.-). Catalysed by acyl-CoA dehydrogenase: Noc_1735.
10) 2-trans-Dodecenoyl-CoA <=> (S)-3-Hydroxydodecanoyl-CoA. (S)-3-Hydroxydodecanoyl-CoA <=> 2-trans-Dodecenoyl-CoA + H2O (R04170, EC 4.2.1.17). Catalysed by 3-hydroxyacyl-CoA dehydrogenase / enoyl-CoA hydratase / 3-hydroxybutyryl-CoA epimerase: Noc_0826, Noc_1733.
11) (S)-3-Hydroxydodecanoyl-CoA <=> 3-Oxododecanoyl-CoA. (S)-3-Hydroxydodecanoyl-CoA + NAD+ <=> 3-Oxododecanoyl-CoA + NADH + H+ (R04741, EC 1.1.1.35). Catalysed by 3-hydroxyacyl-CoA dehydrogenase / enoyl-CoA hydratase / 3-hydroxybutyryl-CoA epimerase: Noc_0826, Noc_1733.
12) 3-Oxododecanoyl-CoA <=> Decanoyl-CoA + Acetyl-CoA. Decanoyl-CoA + Acetyl-CoA <=> CoA + 3-Oxododecanoyl-CoA (R04742, EC 2.3.1.16). Catalysed by acetyl-CoA acyltransferase: Noc_1734.
13) Decanoyl-CoA => trans-Dec-2-enoyl-CoA. Decanoyl-CoA + FAD <=> trans-Dec-2-enoyl-CoA + FADH2 (R04754, EC 1.3.99.-). Catalysed by acyl-CoA dehydrogenase: Noc_1735.
14) trans-Dec-2-enoyl-CoA <=> (S)-Hydroxydecanoyl-CoA. (S)-Hydroxydecanoyl-CoA <=> trans-Dec-2-enoyl-CoA + H2O (R04744, EC 4.2.1.17). Catalysed by 3-hydroxyacyl-CoA dehydrogenase / enoyl-CoA hydratase / 3-hydroxybutyryl-CoA epimerase: Noc_0826, Noc_1733.
15) (S)-Hydroxydecanoyl-CoA <=> 3-Oxodecanoyl-CoA. Reaction R04743. No gene is listed for this step.
16) 3-Oxodecanoyl-CoA <=> Octanoyl-CoA + Acetyl-CoA. Octanoyl-CoA + Acetyl-CoA <=> CoA + 3-Oxodecanoyl-CoA (R03778, EC 2.3.1.16). Catalysed by acetyl-CoA acyltransferase: Noc_1734.
17) Octanoyl-CoA => trans-Oct-2-enoyl-CoA. Octanoyl-CoA + FAD <=> trans-Oct-2-enoyl-CoA + FADH2 (R03777, EC 1.3.99.-). Catalysed by acyl-CoA dehydrogenase: Noc_1735.
18) trans-Oct-2-enoyl-CoA <=> (S)-3-Hydroxyoctanoyl-CoA. (S)-3-Hydroxyoctanoyl-CoA <=> trans-Oct-2-enoyl-CoA + H2O (R04746, EC 4.2.1.17). Catalysed by 3-hydroxyacyl-CoA dehydrogenase / enoyl-CoA hydratase / 3-hydroxybutyryl-CoA epimerase: Noc_0826, Noc_1733.
19) (S)-3-Hydroxyoctanoyl-CoA <=> 3-Oxooctanoyl-CoA. (S)-3-Hydroxyoctanoyl-CoA + NAD+ <=> 3-Oxooctanoyl-CoA + NADH + H+ (R04745, EC 1.1.1.35). Catalysed by 3-hydroxyacyl-CoA dehydrogenase / enoyl-CoA hydratase / 3-hydroxybutyryl-CoA epimerase: Noc_0826, Noc_1733.
20) 3-Oxooctanoyl-CoA <=> Hexanoyl-CoA + Acetyl-CoA. Hexanoyl-CoA + Acetyl-CoA <=> CoA + 3-Oxooctanoyl-CoA (R04747, EC 2.3.1.16). Catalysed by acetyl-CoA acyltransferase: Noc_1734.
21) Hexanoyl-CoA => trans-Hex-2-enoyl-CoA. Hexanoyl-CoA + FAD <=> trans-Hex-2-enoyl-CoA + FADH2 (R04751, EC 1.3.99.-). Catalysed by acyl-CoA dehydrogenase: Noc_1735.
22) trans-Hex-2-enoyl-CoA <=> (S)-Hydroxyhexanoyl-CoA. (S)-Hydroxyhexanoyl-CoA <=> trans-Hex-2-enoyl-CoA + H2O (R04749, EC 4.2.1.17). Catalysed by 3-hydroxyacyl-CoA dehydrogenase / enoyl-CoA hydratase / 3-hydroxybutyryl-CoA epimerase: Noc_0826, Noc_1733.
23) (S)-Hydroxyhexanoyl-CoA <=> 3-Oxohexanoyl-CoA. (S)-Hydroxyhexanoyl-CoA + NAD+ <=> 3-Oxohexanoyl-CoA + NADH + H+ (R04748, EC 1.1.1.35). Catalysed by 3-hydroxyacyl-CoA dehydrogenase / enoyl-CoA hydratase / 3-hydroxybutyryl-CoA epimerase: Noc_0826, Noc_1733.
24) 3-Oxohexanoyl-CoA <=> Butanoyl-CoA + Acetyl-CoA. Acetyl-CoA + Butanoyl-CoA <=> CoA + 3-Oxohexanoyl-CoA (R01177, EC 2.3.1.16, 2.3.1.9). Catalysed by acetyl-CoA C-acetyltransferase: Noc_0827, Noc_1891; acetyl-CoA acyltransferase: Noc_1734.
25) Butanoyl-CoA => Crotonoyl-CoA. Butanoyl-CoA + FAD <=> FADH2 + Crotonoyl-CoA (R01175, EC 1.3.99.-). Catalysed by acyl-CoA dehydrogenase: Noc_1735.
26) Crotonoyl-CoA <=> (S)-3-Hydroxybutanoyl-CoA. (S)-3-Hydroxybutanoyl-CoA <=> Crotonoyl-CoA + H2O (R03026, EC 4.2.1.17). Catalysed by 3-hydroxyacyl-CoA dehydrogenase / enoyl-CoA hydratase / 3-hydroxybutyryl-CoA epimerase: Noc_0826, Noc_1733.
27) (S)-3-Hydroxybutanoyl-CoA <=> Acetoacetyl-CoA. (S)-3-Hydroxybutanoyl-CoA + NAD+ <=> Acetoacetyl-CoA + NADH + H+ (R01975, EC 1.1.1.35). Catalysed by 3-hydroxyacyl-CoA dehydrogenase / enoyl-CoA hydratase / 3-hydroxybutyryl-CoA epimerase: Noc_0826, Noc_1733.
28) Acetoacetyl-CoA <=> Acetyl-CoA. 2 Acetyl-CoA <=> CoA + Acetoacetyl-CoA (R00238, EC 2.3.1.16, 2.3.1.9). Catalysed by acetyl-CoA C-acetyltransferase: Noc_0827, Noc_1891; acetyl-CoA acyltransferase: Noc_1734.

Further reactions
- Hexadecanoic acid <=> Palmitoyl-CoA. ATP + Hexadecanoic acid + CoA <=> AMP + Palmitoyl-CoA + Diphosphate (R01280, EC 6.2.1.3). Catalysed by long-chain-fatty-acid---CoA ligase: Noc_0825.
- (S)-3-Hydroxybutanoyl-CoA <=> (R)-3-Hydroxybutanoyl-CoA (R03276, EC 5.1.2.3). Catalysed by 3-hydroxyacyl-CoA dehydrogenase / enoyl-CoA hydratase / 3-hydroxybutyryl-CoA epimerase: Noc_0826, Noc_1733.
- Acyl-carrier protein + Long-chain fatty acid <=> Long-chain acyl-[acyl-carrier protein]. ATP + Long-chain fatty acid + Acyl-carrier protein <=> AMP + Diphosphate + Long-chain acyl-[acyl-carrier protein] (R01406, EC 6.2.1.20). Catalysed by acyl-[acyl-carrier-protein]-phospholipid O-acyltransferase / long-chain-fatty-acid--[acyl-carrier-protein] ligase: Noc_2380.
- Primary alcohol <=> Aldehyde. Primary alcohol + NAD+ <=> Aldehyde + NADH + H+ (R00623, EC 1.1.1.1). Catalysed by S-(hydroxymethyl)glutathione dehydrogenase / alcohol dehydrogenase: Noc_1394.
- Aldehyde <=> Fatty acid. Aldehyde + NAD+ + H2O <=> Fatty acid + NADH + H+ (R00631, EC 1.2.1.3). Catalysed by aldehyde dehydrogenase (NAD+): Noc_2605.

Compounds on the reference map, across all species
CoA; Acetyl-CoA; Aldehyde; Butanoyl-CoA; Palmitoyl-CoA; Fatty acid; Primary alcohol; Acyl-carrier protein; Hexadecanoic acid; Acetoacetyl-CoA; Reduced rubredoxin; Oxidized rubredoxin; Glutarate; Hexadecanal; Glutaryl-CoA; Long-chain fatty acid; 1-Hexadecanol; Crotonoyl-CoA; (S)-3-Hydroxybutanoyl-CoA; Alkane; Lauroyl-CoA; Octanoyl-CoA; Tetradecanoyl-CoA; L-Palmitoylcarnitine; 2-trans-Dodecenoyl-CoA; omega-Hydroxy fatty acid; (R)-3-Hydroxybutanoyl-CoA; alpha-Hydroxy fatty acid; (S)-3-Hydroxyhexadecanoyl-CoA; 3-Oxopalmitoyl-CoA; (S)-3-Hydroxytetradecanoyl-CoA; 3-Oxotetradecanoyl-CoA; (S)-3-Hydroxydodecanoyl-CoA; 3-Oxododecanoyl-CoA; (S)-Hydroxydecanoyl-CoA; 3-Oxodecanoyl-CoA; (S)-3-Hydroxyoctanoyl-CoA; 3-Oxooctanoyl-CoA; (S)-Hydroxyhexanoyl-CoA; 3-Oxohexanoyl-CoA; Hexanoyl-CoA; trans-Hex-2-enoyl-CoA; trans-Hexadec-2-enoyl-CoA; trans-Tetradec-2-enoyl-CoA; Decanoyl-CoA; trans-Dec-2-enoyl-CoA; trans-Oct-2-enoyl-CoA; trans,cis-Lauro-2,6-dienoyl-CoA; cis,cis-3,6-Dodecadienoyl-CoA; Long-chain acyl-[acyl-carrier protein]

Modules complete in this genome
- beta-Oxidation, acyl-CoA synthesis (M00086)
- beta-Oxidation (M00087)

Related pathways
- Citrate cycle (TCA cycle); Fatty acid biosynthesis; Glycerolipid metabolism; Glyoxylate and dicarboxylate metabolism; Butanoate metabolism
